L-homocysteine biosynthesis in Flavobacterium cauense R2A-7

Class: Amino-acid biosynthesis. Proteins placed by automatic annotation (unreviewed entries).

Sub-pathway: L-homocysteine from S-adenosyl-L-homocysteine
Step 1 of 1: adenosylhomocysteinase (EC 3.13.2.1). Genes: ahcY (IP98_01631, V6RZT4)
  S-adenosyl-L-homocysteine + H2O = L-homocysteine + adenosine [RHEA:21708]
